One subsystem of Lelliottia_amnigena_S20_bc20_testmultiplegenomes (TheMEMOLab/SalmonMicrobialGenomeAtlas_SMGA), a genome-scale metabolic model of Lelliottia amnigena: 4 reactions and 17 genes.
The model file names no subsystems; reactions are grouped by the subsystem or pathway that their identifiers have in BiGG, VMH, KEGG or MetaCyc, so a group may be only a fragment of its pathway.

1. ATP glycerol 3 phosphotransferase, EC 2.7.1.30
   ATP + Glycerol => H+ + ADP + Glycerol 3-phosphate  (cytosol)
   Genes: Lelliottia_amnigena_S20_bc20__testmultiplegenomes.RAST.CDS.4123

2. glycerol NAD plus 2 oxidoreductase, EC 1.1.1.6
   NAD+ + Glycerol <=> H+ + NADH + Dihydroxyacetone  (cytosol)
   Genes: Lelliottia_amnigena_S20_bc20__testmultiplegenomes.RAST.CDS.4103

3. ATP glycerone phosphotransferase, EC 2.7.1.29
   ATP + Dihydroxyacetone => H+ + ADP + Dihydroxyacetone phosphate  (cytosol)
   Genes: Lelliottia_amnigena_S20_bc20__testmultiplegenomes.RAST.CDS.3365 or Lelliottia_amnigena_S20_bc20__testmultiplegenomes.RAST.CDS.3364 or Lelliottia_amnigena_S20_bc20__testmultiplegenomes.RAST.CDS.3366

4. Glycerol NAD plus oxidoreductase, EC 1.1.1.-, 1.1.1.1, 1.1.1.21
   NAD+ + Glycerol <=> H+ + NADH + D-Glyceraldehyde  (cytosol)
   Genes: Lelliottia_amnigena_S20_bc20__testmultiplegenomes.RAST.CDS.6970 or Lelliottia_amnigena_S20_bc20__testmultiplegenomes.RAST.CDS.4581 or Lelliottia_amnigena_S20_bc20__testmultiplegenomes.RAST.CDS.539 or Lelliottia_amnigena_S20_bc20__testmultiplegenomes.RAST.CDS.540 or Lelliottia_amnigena_S20_bc20__testmultiplegenomes.RAST.CDS.536 or Lelliottia_amnigena_S20_bc20__testmultiplegenomes.RAST.CDS.4580 or Lelliottia_amnigena_S20_bc20__testmultiplegenomes.RAST.CDS.538 or Lelliottia_amnigena_S20_bc20__testmultiplegenomes.RAST.CDS.537 or Lelliottia_amnigena_S20_bc20__testmultiplegenomes.RAST.CDS.4582 or Lelliottia_amnigena_S20_bc20__testmultiplegenomes.RAST.CDS.535 or Lelliottia_amnigena_S20_bc20__testmultiplegenomes.RAST.CDS.3363 or Lelliottia_amnigena_S20_bc20__testmultiplegenomes.RAST.CDS.6971

Genes: Lelliottia_amnigena_S20_bc20__testmultiplegenomes.RAST.CDS.4123, Lelliottia_amnigena_S20_bc20__testmultiplegenomes.RAST.CDS.3365, Lelliottia_amnigena_S20_bc20__testmultiplegenomes.RAST.CDS.3364, Lelliottia_amnigena_S20_bc20__testmultiplegenomes.RAST.CDS.3366, Lelliottia_amnigena_S20_bc20__testmultiplegenomes.RAST.CDS.4103, Lelliottia_amnigena_S20_bc20__testmultiplegenomes.RAST.CDS.6970, Lelliottia_amnigena_S20_bc20__testmultiplegenomes.RAST.CDS.4581, Lelliottia_amnigena_S20_bc20__testmultiplegenomes.RAST.CDS.539, Lelliottia_amnigena_S20_bc20__testmultiplegenomes.RAST.CDS.540, Lelliottia_amnigena_S20_bc20__testmultiplegenomes.RAST.CDS.536, Lelliottia_amnigena_S20_bc20__testmultiplegenomes.RAST.CDS.4580, Lelliottia_amnigena_S20_bc20__testmultiplegenomes.RAST.CDS.538, Lelliottia_amnigena_S20_bc20__testmultiplegenomes.RAST.CDS.537, Lelliottia_amnigena_S20_bc20__testmultiplegenomes.RAST.CDS.4582, Lelliottia_amnigena_S20_bc20__testmultiplegenomes.RAST.CDS.535, Lelliottia_amnigena_S20_bc20__testmultiplegenomes.RAST.CDS.3363, Lelliottia_amnigena_S20_bc20__testmultiplegenomes.RAST.CDS.6971

Subsystem: Glycerolipid metabolism